Organism: Brucella rhizosphaerae. Proteins placed by automatic annotation (unreviewed entries).

Member: D-alanine--D-alanine ligase (EC 6.3.2.4). Genes: ddl (CEV32_0931, A0A256FD09)
  2 D-alanine + ATP = D-alanyl-D-alanine + ADP + phosphate + H(+) [RHEA:11224]
Member: UDP-N-acetylmuramate dehydrogenase (EC 1.3.1.98). Genes: murB (CEV32_0932, A0A256FD82)
  UDP-N-acetyl-alpha-D-muramate + NADP(+) = UDP-N-acetyl-3-O-(1-carboxyvinyl)-alpha-D-glucosamine + NADPH + H(+) [RHEA:12248]
Member: glutamate racemase (EC 5.1.1.3). Genes: murI (CEV32_0691, A0A256FIL0)
  L-glutamate = D-glutamate [RHEA:12813]
Member: UDP-N-acetylmuramoyl-L-alanine--D-glutamate ligase (EC 6.3.2.9). Genes: murD (CEV32_0936, A0A256FD13)
  UDP-N-acetyl-alpha-D-muramoyl-L-alanine + D-glutamate + ATP = UDP-N-acetyl-alpha-D-muramoyl-L-alanyl-D-glutamate + ADP + phosphate + H(+) [RHEA:16429]
Member: UDP-N-acetylglucosamine 1-carboxyvinyltransferase (EC 2.5.1.7). Genes: murA (CEV32_2317, A0A256F4V5)
  phosphoenolpyruvate + UDP-N-acetyl-alpha-D-glucosamine = UDP-N-acetyl-3-O-(1-carboxyvinyl)-alpha-D-glucosamine + phosphate [RHEA:18681]
Member: UDP-N-acetylmuramate--L-alanine ligase (EC 6.3.2.8). Genes: murC (CEV32_0933, A0A256FD18)
  UDP-N-acetyl-alpha-D-muramate + L-alanine + ATP = UDP-N-acetyl-alpha-D-muramoyl-L-alanine + ADP + phosphate + H(+) [RHEA:23372]
Member: UDP-N-acetylmuramoyl-L-alanyl-D-glutamate--2,6-diaminopimelate ligase (EC 6.3.2.13). Genes: murE (CEV32_0939, A0A256FD30)
  UDP-N-acetyl-alpha-D-muramoyl-L-alanyl-D-glutamate + meso-2,6-diaminopimelate + ATP = UDP-N-acetyl-alpha-D-muramoyl-L-alanyl-gamma-D-glutamyl-meso-2,6-diaminopimelate + ADP + phosphate + H(+) [RHEA:23676]
Member: peptidoglycan glycosyltransferase (EC 2.4.99.28). Genes: pbpC (CEV32_2768, A0A256EZN6), CEV32_2173 (A0A256F4G7), CEV32_2647 (A0A256F650), mtgA (CEV32_1594, A0A256F9B2), CEV32_0362 (A0A256FHP6)
  [GlcNAc-(1->4)-Mur2Ac(oyl-L-Ala-gamma-D-Glu-L-Lys-D-Ala-D-Ala)](n)-di-trans,octa-cis-undecaprenyl diphosphate + beta-D-GlcNAc-(1->4)-Mur2Ac(oyl-L-Ala-gamma-D-Glu-L-Lys-D-Ala-D-Ala)-di-trans,octa-cis-undecaprenyl diphosphate = [GlcNAc-(1->4)-Mur2Ac(oyl-L-Ala-gamma-D-Glu-L-Lys-D-Ala-D-Ala)](n+1)-di-trans,octa-cis-undecaprenyl diphosphate + di-trans,octa-cis-undecaprenyl diphosphate + H(+) [RHEA:23708]
Member: UDP-N-acetylmuramoyl-tripeptide--D-alanyl-D-alanine ligase (EC 6.3.2.10). Genes: murF (CEV32_0938, A0A256FD51)
  D-alanyl-D-alanine + UDP-N-acetyl-alpha-D-muramoyl-L-alanyl-gamma-D-glutamyl-meso-2,6-diaminopimelate + ATP = UDP-N-acetyl-alpha-D-muramoyl-L-alanyl-gamma-D-glutamyl-meso-2,6-diaminopimeloyl-D-alanyl-D-alanine + ADP + phosphate + H(+) [RHEA:28374]
Member: phospho-N-acetylmuramoyl-pentapeptide-transferase (EC 2.7.8.13). Genes: mraY (CEV32_0937, A0A256FD92)
  UDP-N-acetyl-alpha-D-muramoyl-L-alanyl-gamma-D-glutamyl-meso-2,6-diaminopimeloyl-D-alanyl-D-alanine + di-trans,octa-cis-undecaprenyl phosphate = di-trans,octa-cis-undecaprenyl diphospho-N-acetyl-alpha-D-muramoyl-L-alanyl-D-glutamyl-meso-2,6-diaminopimeloyl-D-alanyl-D-alanine + UMP [RHEA:28386]
Member: undecaprenyldiphospho-muramoylpentapeptide beta-N-acetylglucosaminyltransferase (EC 2.4.1.227). Genes: murG (CEV32_0934, A0A256FDD4)
  di-trans,octa-cis-undecaprenyl diphospho-N-acetyl-alpha-D-muramoyl-L-alanyl-D-glutamyl-meso-2,6-diaminopimeloyl-D-alanyl-D-alanine + UDP-N-acetyl-alpha-D-glucosamine = di-trans,octa-cis-undecaprenyl diphospho-[N-acetyl-alpha-D-glucosaminyl-(1->4)]-N-acetyl-alpha-D-muramoyl-L-alanyl-D-glutamyl-meso-2,6-diaminopimeloyl-D-alanyl-D-alanine + UDP + H(+) [RHEA:31227]
Other members. Genes: CEV32_1690 (A0A256F349), CEV32_2100 (A0A256F481), mviN (CEV32_2200, A0A256F4I0), CEV32_2196 (A0A256F4I5), CEV32_2443 (A0A256F5M7), CEV32_2623 (A0A256F663), CEV32_2458 (A0A256F6I3), CEV32_0120 (A0A256FGY3), CEV32_0402 (A0A256FHR0), CEV32_0421 (A0A256FI13), CEV32_0630 (A0A256FIF5), CEV32_3829 (A0A256FRR2), CEV32_3879 (A0A256FRT3), CEV32_3221 (A0A256FUD4), CEV32_3198 (A0A256FUH1)

Pathway: peptidoglycan biosynthesis (cell wall biogenesis) in Brucella rhizosphaerae.
